Photosynthesis > photophosphorylation > chlororespiration > NADH dehydrogenase-like (NDH) complex > assembly and maintenance > assembly factor (PQL3)
Spirodela polyrhiza, MapMan bin assignment (MapMan store resource 545)

Identifier: 1.1.8.1.6.11
Parent bin: Photosynthesis > photophosphorylation > chlororespiration > NADH dehydrogenase-like (NDH) complex > assembly and maintenance

Genes assigned to this bin (1):
- spipo11g0048600
